Organism: Halogeometricum borinquense DSM 11551, genome GCF_000172995.2 (Euryarchaeota); 12 of 15 orthologous groups of one pathway present.

- NuoB, NADH:ubiquinone oxidoreductase 20 kD subunit (chain B) or related Fe-S oxidoreductase (COG0377; EC 7.1.1.2): HBOR_RS10355 (WP_006056835.1, 236 aa)
- NuoD, NADH:ubiquinone oxidoreductase 49 kD subunit (chain D) (COG0649; EC 7.1.1.2): HBOR_RS10350 (WP_006056836.1, 558 aa), HBOR_RS12830 (WP_006056331.1, 550 aa)
- NuoK, NADH:ubiquinone oxidoreductase subunit 11 or 4L (chain K) (COG0713; EC 7.1.1.2): HBOR_RS10325 (WP_006056841.1, 100 aa)
- NuoA, NADH:ubiquinone oxidoreductase subunit 3 (chain A) (COG0838; EC 7.1.1.2): HBOR_RS10360 (WP_006056834.1, 138 aa)
- NuoJ, NADH:ubiquinone oxidoreductase subunit 6 (chain J) (COG0839; EC 7.1.1.2): HBOR_RS10335 (WP_006056839.1, 86 aa)
- NuoC, NADH:ubiquinone oxidoreductase 27 kD subunit (chain C) (COG0852; EC 7.1.1.2): HBOR_RS10350 (WP_006056836.1, 558 aa), HBOR_RS12830 (WP_006056331.1, 550 aa)
- NuoH, NADH:ubiquinone oxidoreductase subunit 1 (chain H) (COG1005; EC 7.1.1.2): HBOR_RS08550 (WP_006054883.1, 357 aa), HBOR_RS10345 (WP_006056837.1, 353 aa)
- NuoN, NADH:ubiquinone oxidoreductase subunit 2 (chain N) (COG1007; EC 7.1.1.2): HBOR_RS10310 (WP_006056844.1, 504 aa)
- NuoM, NADH:ubiquinone oxidoreductase subunit 4 (chain M) (COG1008; EC 7.1.1.2): HBOR_RS10315 (WP_006056843.1, 509 aa)
- NuoL, Membrane H+-translocase/NADH:ubiquinone oxidoreductase subunit 5 (chain L)/Multisubunit Na+/H+ antiporter, MnhA subunit (COG1009; EC 7.1.1.2): HBOR_RS10320 (WP_006056842.1, 671 aa), HBOR_RS10880 (WP_006056729.1, 813 aa)
- NuoI, Formate hydrogenlyase subunit 6/NADH:ubiquinone oxidoreductase 23 kD subunit (chain I) (COG1143; EC 7.1.1.2): HBOR_RS10340 (WP_006056838.1, 153 aa)
- NuoF, NADH:ubiquinone oxidoreductase, NADH-binding 51 kD subunit (chain F) (COG1894; EC 7.1.1.2): HBOR_RS12570 (WP_006056383.1, 513 aa)
Not found in this genome: NuoG (COG1034), NuoE (COG1905), NDUFA12 (COG3761)

Pathway or system: NADH dehydrogenase.
